Organism: Elaeis guineensis
Source: MapMan bin assignment (PLAZA 5.0)

3-deoxy-D-arabino-heptulosonate 7-phosphate (DAHP) synthase (4):
p5.00_sc00031_p0059, p5.00_sc00049_p0114, p5.00_sc00128_p0016, p5.00_sc00606_p0008

3-dehydroquinate dehydratase and dehydrogenase (2):
p5.00_sc00173_p0046, p5.00_sc00173_p0047

Kinase (5):
p5.00_sc00057_p0043, p5.00_sc00054_p0083, p5.00_sc00049_p0044, p5.00_sc00035_p0018, p5.00_sc05648_p0001

3-phosphate (EPSP) synthase (3):
p5.00_sc00013_p0003, p5.00_sc00013_p0004, p5.00_sc00062_p0048

Chorismate synthase (2):
p5.00_sc00071_p0114, p5.00_sc00205_p0005

MapMan bin: Amino acid metabolism > biosynthesis > shikimate family > shikimate pathway
Identifier: 4.1.5.1
Parent bin: Amino acid metabolism > biosynthesis > shikimate family
Child terms with annotated genes: Amino acid metabolism > biosynthesis > shikimate family > shikimate pathway > 3-deoxy-D-arabino-heptulosonate 7-phosphate (DAHP) synthase (4); Amino acid metabolism > biosynthesis > shikimate family > shikimate pathway > 3-dehydroquinate dehydratase and shikimate dehydrogenase (2); Amino acid metabolism > biosynthesis > shikimate family > shikimate pathway > shikimate kinase (5); Amino acid metabolism > biosynthesis > shikimate family > shikimate pathway > 5-enolpyruvyl-shikimate 3-phosphate (EPSP) synthase (3); Amino acid metabolism > biosynthesis > shikimate family > shikimate pathway > chorismate synthase (2)
